Organism: Mesorhizobium denitrificans. Proteins placed by automatic annotation (unreviewed entries).

Sub-pathway: UMP from uracil
Step 1 of 1: uracil phosphoribosyltransferase (EC 2.4.2.9). Genes: upp (DY251_01715, A0A371XKC8)
  UMP + diphosphate = 5-phospho-alpha-D-ribose 1-diphosphate + uracil [RHEA:13017]

Pathway: UMP biosynthesis via salvage pathway (pyrimidine metabolism) in Mesorhizobium denitrificans.
